Pathway: Carotenoid biosynthesis - Candidatus Liberibacter asiaticus psy62
KEGG pathway las00906
Organism: Candidatus Liberibacter asiaticus psy62 (Prokaryotes > Bacteria > Alphaproteobacteria > Liberibacter)
Derived from the reference map by orthology, which does not show that the pathway is active here.
Class: Metabolism > Metabolism of terpenoids and polyketides

Reactions:
- Geranylgeranyl diphosphate => Prephytoene diphosphate. 2 Geranylgeranyl diphosphate <=> Diphosphate + Prephytoene diphosphate (R02065, EC 2.5.1.32). Catalysed by 15-cis-phytoene synthase: CLIBASIA_00220.
- Prephytoene diphosphate => 15-cis-Phytoene. Prephytoene diphosphate <=> Diphosphate + 15-cis-Phytoene (R04218, EC 2.5.1.32). Catalysed by 15-cis-phytoene synthase: CLIBASIA_00220.
- Prephytoene diphosphate => 15-cis-Phytoene. Prephytoene diphosphate <=> all-trans-Phytoene + Diphosphate (R07270, EC 2.5.1.32). Catalysed by 15-cis-phytoene synthase: CLIBASIA_00220.
